Organism: Oropetium thomaeum
Source: MapMan bin assignment (PLAZA 5.0)

Genes assigned to this bin (2):
- Ot_Chr2_g16049
- Ot_Chr2_gn32158

MapMan bin: Lipid metabolism > lipid A biosynthesis > UDP-3-O-(3-hydroxymyristoyl)glucosamine N-acyltransferase (LpxD)
Identifier: 5.6.3
Parent bin: Lipid metabolism > lipid A biosynthesis
